MapMan bin: Vesicle trafficking > post-Golgi trafficking > vesicle tethering > Golgin-mediated tethering > golgin (GC6)
Species: Magnolia biondii
Database: MapMan bin assignment (PLAZA 5.0)
Identifier: 22.3.4.10.7
Parent bin: Vesicle trafficking > post-Golgi trafficking > vesicle tethering > Golgin-mediated tethering

Genes assigned to this bin (1):
- MBI14_g36922_MAGBIO
